Pyruvate metabolism - Segatella hominis
KEGG pathway shoi00620
Organism: Segatella hominis (Prokaryotes > Bacteria > Bacteroidota > Segatella)
Derived from the reference map by orthology, which does not show that the pathway is active here.
Class: Metabolism > Carbohydrate metabolism

## Phosphate acetyltransferase-acetate kinase pathway, acetyl-CoA => acetate (module M00579, complete in this genome)
1. Acetyl-CoA <=> Acetyl phosphate. Acetyl-CoA + Orthophosphate <=> CoA + Acetyl phosphate (R00230, EC 2.3.1.8). Catalysed by phosphate acetyltransferase: pta (KUA50_013785).
2. Acetyl phosphate <=> Acetate. ATP + Acetate <=> ADP + Acetyl phosphate (R00315, EC 2.7.2.1). Catalysed by acetate kinase: KUA50_013790.

## CAM (Crassulacean acid metabolism), light (module M00169, complete in this genome)
1. (S)-Malate <=> Pyruvate + CO2. (S)-Malate + NADP+ <=> Pyruvate + CO2 + NADPH + H+ (R00216, EC 1.1.1.40). Catalysed by malate dehydrogenase (oxaloacetate-decarboxylating)(NADP+): KUA50_005150.
2. Pyruvate <=> Phosphoenolpyruvate. ATP + Pyruvate + Orthophosphate <=> AMP + Phosphoenolpyruvate + Diphosphate (R00206, EC 2.7.9.1). Catalysed by pyruvate, orthophosphate dikinase: ppdK (KUA50_003285).

## Further reactions
- Pyruvate <=> Acetyl-CoA. 2 Reduced ferredoxin + Acetyl-CoA + CO2 + 2 H+ <=> 2 Oxidized ferredoxin + Pyruvate + CoA (R01196, EC 1.2.7.1, 1.2.7.11). Catalysed by 2-oxoglutarate/2-oxoacid ferredoxin oxidoreductase subunit alpha: KUA50_008360; 2-oxoglutarate/2-oxoacid ferredoxin oxidoreductase subunit beta: KUA50_008355; pyruvate-ferredoxin/flavodoxin oxidoreductase: nifJ (KUA50_003730).
- Pyruvate <=> Acetyl-CoA. Pyruvate + CoA + Oxidized flavodoxin <=> Acetyl-CoA + CO2 + Reduced flavodoxin (R10866, EC 1.2.8.1). Catalysed by pyruvate-ferredoxin/flavodoxin oxidoreductase: nifJ.
- Oxaloacetate <=> (S)-Malate. (S)-Malate + NAD+ <=> Oxaloacetate + NADH + H+ (R00342, EC 1.1.1.37). Catalysed by malate dehydrogenase: KUA50_014230.
- Phosphoenolpyruvate => Pyruvate. ATP + Pyruvate <=> ADP + Phosphoenolpyruvate (R00200, EC 2.7.1.40). Catalysed by pyruvate kinase: pyk (KUA50_002425).
- Acetyl-CoA + Formate <=> Pyruvate. Acetyl-CoA + Formate <=> CoA + Pyruvate (R00212, EC 2.3.1.54). Catalysed by formate C-acetyltransferase: pflB (KUA50_006695).
- Acetate <=> Acetyl adenylate. ATP + Acetate <=> Diphosphate + Acetyl adenylate (R00316, EC 6.2.1.1). Catalysed by acetyl-CoA synthetase: KUA50_013995.
- Acetyl adenylate <=> Acetyl-CoA. Acetyl adenylate + CoA <=> AMP + Acetyl-CoA (R00236, EC 6.2.1.1). Catalysed by acetyl-CoA synthetase: KUA50_013995.
- Pyruvate => Oxaloacetate. ATP + Pyruvate + HCO3- <=> ADP + Orthophosphate + Oxaloacetate (R00344, EC 6.4.1.1). Catalysed by pyruvate carboxylase subunit B: KUA50_007350.
- Acetyl-CoA => alpha-Isopropylmalate. alpha-Isopropylmalate + CoA <=> Acetyl-CoA + 3-Methyl-2-oxobutanoic acid + H2O (R01213, EC 2.3.3.13). Catalysed by 2-isopropylmalate synthase: KUA50_003490.
- Oxaloacetate <=> Phosphoenolpyruvate. ATP + Oxaloacetate <=> ADP + Phosphoenolpyruvate + CO2 (R00341, EC 4.1.1.49). Catalysed by phosphoenolpyruvate carboxykinase (ATP): pckA (KUA50_011280).
- Phosphoenolpyruvate => Pyruvate. Nucleoside triphosphate + Pyruvate <=> NDP + Phosphoenolpyruvate (R02320, EC 2.7.1.40). Catalysed by pyruvate kinase: pyk.
- Oxaloacetate => Pyruvate. Oxaloacetate + 2 Sodium cation <=> Pyruvate + CO2 + 2 Sodium cation (R12212, EC 7.2.4.2). Catalysed by carboxybiotin decarboxylase: KUA50_005765.
- (S)-Malate <=> Fumarate. (S)-Malate <=> Fumarate + H2O (R01082, EC 4.2.1.2). Catalysed by fumarate hydratase, class I: KUA50_014915.
- Ethanol <=> Acetaldehyde. Ethanol + NAD+ <=> Acetaldehyde + NADH + H+ (R00754, EC 1.1.1.1). Catalysed by alcohol dehydrogenase: KUA50_016545.
- (R)-S-Lactoylglutathione => (R)-Lactate. (R)-S-Lactoylglutathione + H2O <=> Glutathione + (R)-Lactate (R01736, EC 3.1.2.6). Catalysed by hydroxyacylglutathione hydrolase: KUA50_004795.

## Compounds on the reference map, across all species
Pyruvate; Acetyl-CoA; Acetate; Oxaloacetate; Succinate; Formate; Thiamin diphosphate; Phosphoenolpyruvate; Malonyl-CoA; Acetaldehyde; Fumarate; (S)-Malate; (S)-Lactate; Acetyl phosphate; (R)-Lactate; Acetoacetyl-CoA; (S)-Lactaldehyde; Ethanol; Methylglyoxal; (R)-Lactaldehyde; (R)-2-Hydroxybutane-1,2,4-tricarboxylate; (R)-2-Ethylmalate; alpha-Isopropylmalate; Acetylenedicarboxylate; (R)-S-Lactoylglutathione; 2-Hydroxyethylenedicarboxylate; 2-(alpha-Hydroxyethyl)thiamine diphosphate; Acetyl adenylate; 2-Propylmalate; Enzyme N6-(lipoyl)lysine; Enzyme N6-(dihydrolipoyl)lysine; [Dihydrolipoyllysine-residue acetyltransferase] S-acetyldihydrolipoyllysine

## Modules complete in this genome
- Phosphate acetyltransferase-acetate kinase pathway, acetyl-CoA => acetate (M00579)
- Pyruvate oxidation, pyruvate => acetyl-CoA (M00307)
- CAM (Crassulacean acid metabolism), light (M00169)

## Related pathways
- Glycolysis / Gluconeogenesis; Citrate cycle (TCA cycle); Fatty acid biosynthesis; Alanine, aspartate and glutamate metabolism; Glycine, serine and threonine metabolism; Valine, leucine and isoleucine biosynthesis; Lysine biosynthesis; Glyoxylate and dicarboxylate metabolism; Propanoate metabolism; Butanoate metabolism; Nicotinate and nicotinamide metabolism
